Organism: Eucalyptus grandis
Source: MapMan bin assignment (PLAZA 5.0)

Biosynthesis (15):
- Eucgr.D00551
- LOC104415041 (divinyl chlorophyllide a 8-vinyl-reductase, chloroplastic)
- LOC104419806 (geranylgeranyl diphosphate reductase, chloroplastic)
- LOC104421486 (magnesium-chelatase subunit ChlD, chloroplastic)
- LOC104422084 (chlorophyll synthase, chloroplastic)
- LOC104422742 (protein CHAPERONE-LIKE PROTEIN OF POR1, chloroplastic)
- LOC104426088 (protein CHAPERONE-LIKE PROTEIN OF POR1, chloroplastic)
- LOC104428806 (hypothetical protein)
- LOC104433929 (geranylgeranyl diphosphate reductase, chloroplastic)
- LOC104440579 (protochlorophyllide reductase)
- LOC104443639 (magnesium-protoporphyrin IX monomethyl ester [oxidative] cyclase, chloroplastic)
- LOC104444999 (magnesium-chelatase subunit ChlH, chloroplastic)
- LOC104448418 (protochlorophyllide reductase, chloroplastic)
- LOC104450507 (chlorophyllide a oxygenase, chloroplastic)
- LOC104453612 (magnesium protoporphyrin IX methyltransferase, chloroplastic)

Catabolism (14):
- Eucgr.F03846
- Eucgr.L03228
- LOC104418575 (red chlorophyll catabolite reductase, chloroplastic)
- LOC104423825 (chlorophyllase-2)
- LOC104423837 (chlorophyllase-2)
- LOC104423847 (chlorophyllase-2)
- LOC104434044 (pheophorbide a oxygenase, chloroplastic)
- LOC104436593 (probable chlorophyll(ide) b reductase NYC1, chloroplastic)
- LOC104443756 (protein STAY-GREEN homolog, chloroplastic)
- LOC104449661 (magnesium dechelatase SGRL, chloroplastic)
- LOC104450760 (pheophytinase, chloroplastic)
- LOC104454061 (chlorophyll(ide) b reductase NOL, chloroplastic)
- LOC104454579 (pheophytinase, chloroplastic)
- LOC104456068 (7-hydroxymethyl chlorophyll a reductase, chloroplastic)

Homeostasis (1):
LOC104442014

MapMan bin: Coenzyme metabolism > chlorophyll metabolism
Identifier: 7.13
Parent bin: Coenzyme metabolism
Child terms with annotated genes: Coenzyme metabolism > chlorophyll metabolism > chlorophyll biosynthesis (15); Coenzyme metabolism > chlorophyll metabolism > chlorophyll catabolism (14); Coenzyme metabolism > chlorophyll metabolism > chlorophyll homeostasis (1)
